Organism: Drosophila melanogaster

Ligands in cell-cell communication lists:
BthD (Selenoprotein BthD): listed by FlyPhoneDB2; other; low rank; prediction
CG13282: listed by FlyPhoneDB2; other; low rank; prediction
TotC (Protein Turandot C): listed by FlyPhoneDB2; other; low rank; prediction

Receptor: Nepl17